Organism: Sphingobacterium nematocida. Proteins placed by automatic annotation (unreviewed entries).

Sub-pathway: 1-deoxy-D-xylulose 5-phosphate from D-glyceraldehyde 3-phosphate and pyruvate
Step 1 of 1: 1-deoxy-D-xylulose-5-phosphate synthase (EC 2.2.1.7). Genes: dxs (SAMN05660841_01978, A0A1T5DHW7)
  D-glyceraldehyde 3-phosphate + pyruvate + H(+) = 1-deoxy-D-xylulose 5-phosphate + CO2 [RHEA:12605]

Pathway: 1-deoxy-D-xylulose 5-phosphate biosynthesis (metabolic intermediate biosynthesis) in Sphingobacterium nematocida.
